Lipoprotein biosynthesis (diacylglyceryl transfer) in Caulobacter henricii

Class: Protein modification. Proteins placed by automatic annotation (unreviewed entries).

Member: phosphatidylglycerol--prolipoprotein diacylglyceryl transferase (EC 2.5.1.145). Genes: lgt (AQ619_01835, A0A0P0NW07)
  L-cysteinyl-[prolipoprotein] + a 1,2-diacyl-sn-glycero-3-phospho-(1'-sn-glycerol) = an S-1,2-diacyl-sn-glyceryl-L-cysteinyl-[prolipoprotein] + sn-glycerol 1-phosphate + H(+) [RHEA:56712]
